# Terpenoid backbone biosynthesis - Tepidimonas taiwanensis
KEGG pathway ttw00900
Organism: Tepidimonas taiwanensis (Prokaryotes > Bacteria > Betaproteobacteria > Tepidimonas)
Derived from the reference map by orthology, which does not show that the pathway is active here.
Class: Metabolism > Metabolism of terpenoids and polyketides

Terpenoids, also known as isoprenoids, are a large class of natural products consisting of isoprene (C5) units. There are two biosynthetic pathways, the mevalonate pathway and the non-mevalonate pathway or the MEP/DOXP pathway, for the terpenoid building blocks: isopentenyl diphosphate (IPP) and dimethylallyl diphosphate (DMAPP). The action of prenyltransferases then generates higher-order building blocks: geranyl diphosphate (GPP), farsenyl diphosphate (FPP), and geranylgeranyl diphosphate (GGPP), which are the precursors of monoterpenoids (C10), sesquiterpenoids (C15), and diterpenoids (C20), respectively. Condensation of these building blocks gives rise to the precursors of sterols (C30) and carotenoids (C40). The MEP/DOXP pathway is absent in higher animals and fungi, but in green plants the MEP/DOXP and mevalonate pathways co-exist in separate cellular compartments. The MEP/DOXP pathway, operating in the plastids, is responsible for the formation of essential oil monoterpenes and linalyl acetate, some sesquiterpenes, diterpenes, and carotenoids and phytol. The mevalonate pathway, operating in the cytosol, gives rise to triterpenes, sterols, and most sesquiterpenes.

[C5 isoprenoid biosynthesis, non-mevalonate pathway (module M00096, partly present)]
1) D-Glyceraldehyde 3-phosphate + Pyruvate <=> 1-Deoxy-D-xylulose 5-phosphate. Pyruvate + D-Glyceraldehyde 3-phosphate <=> 1-Deoxy-D-xylulose 5-phosphate + CO2 (R05636, EC 2.2.1.7). Catalysed by 1-deoxy-D-xylulose-5-phosphate synthase: dxs (LCC91_06295).
2) 1-Deoxy-D-xylulose 5-phosphate => 2-C-Methyl-D-erythritol 4-phosphate. 2-C-Methyl-D-erythritol 4-phosphate + NADP+ <=> 1-Deoxy-D-xylulose 5-phosphate + NADPH + H+ (R05688, EC 1.1.1.267). Catalysed by 1-deoxy-D-xylulose-5-phosphate reductoisomerase: dxr (LCC91_05835).
3) 2-C-Methyl-D-erythritol 4-phosphate => 4-(Cytidine 5'-diphospho)-2-C-methyl-D-erythritol. 2-C-Methyl-D-erythritol 4-phosphate + CTP <=> 4-(Cytidine 5'-diphospho)-2-C-methyl-D-erythritol + Diphosphate (R05633, EC 2.7.7.60). Catalysed by 2-C-methyl-D-erythritol 4-phosphate cytidylyltransferase / 2-C-methyl-D-erythritol 2,4-cyclodiphosphate synthase: ispD (LCC91_04445).
4) 4-(Cytidine 5'-diphospho)-2-C-methyl-D-erythritol => 2-Phospho-4-(cytidine 5'-diphospho)-2-C-methyl-D-erythritol. 4-(Cytidine 5'-diphospho)-2-C-methyl-D-erythritol + ATP <=> 2-Phospho-4-(cytidine 5'-diphospho)-2-C-methyl-D-erythritol + ADP (R05634, EC 2.7.1.148). Catalysed by 4-diphosphocytidyl-2-C-methyl-D-erythritol kinase: LCC91_01680.
5) 2-Phospho-4-(cytidine 5'-diphospho)-2-C-methyl-D-erythritol => 2-C-Methyl-D-erythritol 2,4-cyclodiphosphate. 2-Phospho-4-(cytidine 5'-diphospho)-2-C-methyl-D-erythritol <=> 2-C-Methyl-D-erythritol 2,4-cyclodiphosphate + CMP (R05637, EC 4.6.1.12). Catalysed by 2-C-methyl-D-erythritol 4-phosphate cytidylyltransferase / 2-C-methyl-D-erythritol 2,4-cyclodiphosphate synthase: ispD.
6) 2-C-Methyl-D-erythritol 2,4-cyclodiphosphate => 1-Hydroxy-2-methyl-2-butenyl 4-diphosphate. 2-C-Methyl-D-erythritol 2,4-cyclodiphosphate + 2 Reduced ferredoxin <=> 1-Hydroxy-2-methyl-2-butenyl 4-diphosphate + H2O + 2 Oxidized ferredoxin (R08689, EC 1.17.7.1). Catalysed by (E)-4-hydroxy-3-methylbut-2-enyl-diphosphate synthase: ispG (LCC91_04095). Alternatively: 1-Hydroxy-2-methyl-2-butenyl 4-diphosphate + H2O + Oxidized flavodoxin <=> 2-C-Methyl-D-erythritol 2,4-cyclodiphosphate + Reduced flavodoxin (R10859, EC 1.17.7.3). Catalysed by (E)-4-hydroxy-3-methylbut-2-enyl-diphosphate synthase: ispG.
7) 1-Hydroxy-2-methyl-2-butenyl 4-diphosphate => Isopentenyl diphosphate. 1-Hydroxy-2-methyl-2-butenyl 4-diphosphate + 2 Reduced ferredoxin + 2 H+ <=> Isopentenyl diphosphate + 2 Oxidized ferredoxin + H2O (R05884, EC 1.17.7.4). Catalysed by 4-hydroxy-3-methylbut-2-en-1-yl diphosphate reductase: ispH (LCC91_08895).
8) Isopentenyl diphosphate <=> Dimethylallyl diphosphate. Reaction R01123. No gene is listed for this step.

[C10-C20 isoprenoid biosynthesis, bacteria (module M00364, partly present)]
1) Dimethylallyl diphosphate + Isopentenyl diphosphate => Geranyl diphosphate. Dimethylallyl diphosphate + Isopentenyl diphosphate <=> Diphosphate + Geranyl diphosphate (R01658, EC 2.5.1.1). Catalysed by farnesyl diphosphate synthase: LCC91_06300.
2) Geranyl diphosphate + Isopentenyl diphosphate => trans,trans-Farnesyl diphosphate. Geranyl diphosphate + Isopentenyl diphosphate <=> Diphosphate + trans,trans-Farnesyl diphosphate (R02003, EC 2.5.1.10). Catalysed by farnesyl diphosphate synthase: LCC91_06300.
3) trans,trans-Farnesyl diphosphate + Isopentenyl diphosphate => Geranylgeranyl diphosphate. Reaction R02061. No gene is listed for this step.

[Further reactions]
* Acetyl-CoA <=> Acetoacetyl-CoA. 2 Acetyl-CoA <=> CoA + Acetoacetyl-CoA (R00238, EC 2.3.1.16, 2.3.1.9). Catalysed by acetyl-CoA C-acetyltransferase: LCC91_00810, LCC91_05555, LCC91_05965.
* trans-Anhydromevalonate 5-phosphate => Isopentenyl phosphate. trans-Anhydromevalonate 5-phosphate <=> Isopentenyl phosphate + CO2 (R12895, EC 4.1.1.126). Catalysed by flavin prenyltransferase: LCC91_04750.
* 1-Hydroxy-2-methyl-2-butenyl 4-diphosphate => Dimethylallyl diphosphate. Dimethylallyl diphosphate + 2 Oxidized ferredoxin + H2O <=> 1-Hydroxy-2-methyl-2-butenyl 4-diphosphate + 2 Reduced ferredoxin + 2 H+ (R08210, EC 1.17.7.4). Catalysed by 4-hydroxy-3-methylbut-2-en-1-yl diphosphate reductase: ispH.
* trans,trans-Farnesyl diphosphate => di-trans,poly-cis-Undecaprenyl diphosphate. trans,trans-Farnesyl diphosphate + 8 Isopentenyl diphosphate <=> di-trans,poly-cis-Undecaprenyl diphosphate + 8 Diphosphate (R06447, EC 2.5.1.31). Catalysed by undecaprenyl diphosphate synthase: uppS (LCC91_05845).
* trans,trans-Farnesyl diphosphate => all-trans-Octaprenyl diphosphate. trans,trans-Farnesyl diphosphate + 5 Isopentenyl diphosphate <=> all-trans-Octaprenyl diphosphate + 5 Diphosphate (R09248, EC 2.5.1.90). Catalysed by octaprenyl-diphosphate synthase: LCC91_10675.
* S-Farnesyl protein => Protein C-terminal S-farnesyl-L-cysteine. S-Farnesyl protein + H2O <=> Protein C-terminal S-farnesyl-L-cysteine + Peptide (R09845, EC 3.4.24.84). Catalysed by STE24 endopeptidase: LCC91_06405.

[Compounds on the reference map, across all species]
Pyruvate; Acetyl-CoA; D-Glyceraldehyde 3-phosphate; Isopentenyl diphosphate; Dimethylallyl diphosphate; Acetoacetyl-CoA; Geranyl diphosphate; Geranylgeranyl diphosphate; (S)-3-Hydroxy-3-methylglutaryl-CoA; (R)-Mevalonate; trans,trans-Farnesyl diphosphate; (R)-5-Phosphomevalonate; (2E,6E)-Farnesol; (R)-5-Diphosphomevalonate; all-trans-Hexaprenyl diphosphate; cis-1,4-Polyisoprene; 2-trans,6-trans-Farnesal; all-trans-Nonaprenyl diphosphate; all-trans-Octaprenyl diphosphate; all-trans-Heptaprenyl diphosphate; Protein C-terminal S-farnesyl-L-cysteine; di-trans,poly-cis-Undecaprenyl diphosphate; Protein C-terminal S-farnesyl-L-cysteine methyl ester; Phytyl diphosphate; ditrans,polycis-Polyprenyl diphosphate; Polyprenol; 2-C-Methyl-D-erythritol 4-phosphate; 4-(Cytidine 5'-diphospho)-2-C-methyl-D-erythritol; 2-Phospho-4-(cytidine 5'-diphospho)-2-C-methyl-D-erythritol; 1-Deoxy-D-xylulose 5-phosphate; 2-C-Methyl-D-erythritol 2,4-cyclodiphosphate; 1-Hydroxy-2-methyl-2-butenyl 4-diphosphate; Isoprene; 2-cis,6-trans-Farnesyl diphosphate; all-trans-Decaprenyl diphosphate; trans,octacis-Decaprenyl diphosphate; Farnesylcysteine; 2-cis,6-cis-Farnesyl diphosphate; tritrans,heptacis-Undecaprenyl diphosphate; trans,polycis-Polyprenyl diphosphate; S-Farnesyl protein; trans,trans-Farnesyl phosphate; Isopentenyl phosphate; (R)-Mevalonate 3-phosphate; (R)-Mevalonate 3,5-bisphosphate; trans-Anhydromevalonate 5-phosphate

[Related pathways]
* Glycolysis / Gluconeogenesis; Ubiquinone and other terpenoid-quinone biosynthesis; Cysteine and methionine metabolism; Carotenoid biosynthesis
